# Biosynthesis of unsaturated fatty acids - Planctobacterium marinum
KEGG pathway pmaw01040
Organism: Planctobacterium marinum (Prokaryotes > Bacteria > other Gammaproteobacteria > Planctobacterium)
Projected from a reference pathway through KEGG orthologs, so not all of it need apply to this organism.
Only part of this genome's gene assignments is listed here.
Class: Metabolism > Lipid metabolism

Reactions
- Palmitoyl-CoA => Hexadecanoic acid. Palmitoyl-CoA + H2O <=> CoA + Hexadecanoic acid (R01274, EC 3.1.2.2, 3.1.2.20, 3.1.2.-). Catalysed by acyl-CoA thioesterase I: tesA (MACH26_16630); acyl-CoA thioesterase II: tesB (MACH26_20240).
- Stearoyl-CoA => Oleoyl-CoA. Stearoyl-CoA + 2 Ferrocytochrome b5 + Oxygen + 2 H+ <=> Oleoyl-CoA + 2 Ferricytochrome b5 + 2 H2O (R02222, EC 1.14.19.1). Catalysed by stearoyl-CoA desaturase (Delta-9 desaturase): oel1 (MACH26_34600).
- Palmitoyl-CoA => Palmitoleoyl-CoA. Palmitoyl-CoA + 2 Ferrocytochrome b5 + Oxygen + 2 H+ <=> Palmitoleoyl-CoA + 2 Ferricytochrome b5 + 2 H2O (R12173, EC 1.14.19.1). Catalysed by stearoyl-CoA desaturase (Delta-9 desaturase): oel1.
